1-deoxy-D-xylulose 5-phosphate biosynthesis in Bifidobacterium olomucense

Class: Metabolic intermediate biosynthesis. Proteins placed by automatic annotation (unreviewed entries).

Other members. Genes: G1C97_1701 (A0A7Y0EYX8)
